Nucleotide Salvage Pathway in Sulfitobacter noctilucae NB 68
Subsystem of EMBL GEMs Sulfitobacter noctilucae NB 68, a genome-scale metabolic model of Sulfitobacter noctilucae NB 68. It holds 89 reactions and 47 genes.
The model file names no subsystems; reactions are grouped by the subsystem or pathway that their identifiers have in BiGG, VMH, KEGG or MetaCyc, so a group may be only a fragment of its pathway.

1. 2',3'-cyclic-nucleotide phosphodiesterase (UMP) (periplasm) (23PDE2pp), EC 3.1.4.16
   2',3'-Cyclic UMP + H2O -> 3'-UMP + H+  (periplasm)
   Genes: WP_025051435.1

2. 3'-nucleotidase (UMP) (periplasm) (3NTD2pp), EC 3.1.3.6
   3'-UMP + H2O -> Phosphate + Uridine  (periplasm)
   Genes: WP_025051435.1

3. 2',3'-cyclic-nucleotide phosphodiesterase (CMP) (periplasm) (23PDE4pp), EC 3.1.4.16
   2',3'-Cyclic CMP + H2O -> 3'-cmp + H+  (periplasm)
   Genes: WP_025051435.1

4. 3'-nucleotidase (CMP) (periplasm) (3NTD4pp), EC 3.1.3.6
   3'-cmp + H2O -> Cytidine + Phosphate  (periplasm)
   Genes: WP_025051435.1

5. 2',3'-cyclic-nucleotide phosphodiesterase (AMP) (periplasm) (23PDE7pp), EC 3.1.4.16
   2',3'-Cyclic AMP + H2O -> 3'-AMP + H+  (periplasm)
   Genes: WP_025051435.1

6. 3'-nucleotidase (AMP) (periplasm) (3NTD7pp), EC 3.1.3.6
   3'-AMP + H2O -> Adenosine + Phosphate  (periplasm)
   Genes: WP_025051435.1

7. 2',3'-cyclic-nucleotide phosphodiesterase (GMP) (periplasm) (23PDE9pp), EC 3.1.4.16
   2',3'-Cyclic GMP + H2O -> 3'-GMP + H+  (periplasm)
   Genes: WP_025051435.1

8. 3'-nucleotidase (GMP) (periplasm) (3NTD9pp), EC 3.1.3.6
   3'-GMP + H2O -> Guanosine + Phosphate  (periplasm)
   Genes: WP_025051435.1

9. Adenylate kinase (ADK1), EC 2.7.4.3
   AMP + ATP <-> 2 ADP  (cytosol)
   Genes: WP_025050525.1

10. Adentylate kinase (GTP) (ADK3), EC 2.7.4.4
   AMP + GTP <-> ADP + GDP  (cytosol)
   Genes: WP_025050525.1

11. AMP nucleosidase (AMPN), EC 3.2.2.4
   AMP + H2O -> Adenine + Alpha-D-Ribose 5-phosphate  (cytosol)
   Genes: WP_025051679.1

12. Adenine deaminase (ADD), EC 3.5.4.2
   Adenine + H+ + H2O -> Hypoxanthine + Ammonium  (cytosol)
   Genes: WP_025051678.1

13. Hypoxanthine dehydrogenase (HXAND), EC 1.17.1.4
   H2O + Hypoxanthine + NAD+ -> H+ + NADH + Xanthine  (cytosol)
   Genes: WP_025052736.1 or WP_025053678.1 or (WP_025052016.1 and WP_025052017.1)

14. Purine-nucleoside phosphorylase (Xanthosine) (PUNP7), EC 2.4.2.1
   Phosphate + Xanthosine <-> Alpha-D-Ribose 1-phosphate + Xanthine  (cytosol)
   Genes: WP_025052139.1

15. Purine-nucleoside phosphorylase (Adenosine) (PUNP1), EC 2.4.2.1
   Adenosine + Phosphate <-> Adenine + Alpha-D-Ribose 1-phosphate  (cytosol)
   Genes: WP_025052139.1

16. Adenine phosphoribosyltransferase (ADPT), EC 2.4.2.8
   Adenine + 5-Phospho-alpha-D-ribose 1-diphosphate -> AMP + Diphosphate  (cytosol)
   Genes: WP_025052263.1

17. Purine-nucleoside phosphorylase (Deoxyadenosine) (PUNP2), EC 2.4.2.1
   Deoxyadenosine + Phosphate <-> 2-Deoxy-D-ribose 1-phosphate + Adenine  (cytosol)
   Genes: WP_025052139.1

18. Deoxyuridine phosphorylase (DURIPP), EC 2.4.2.4
   Deoxyuridine + Phosphate <-> 2-Deoxy-D-ribose 1-phosphate + Uracil  (cytosol)
   Genes: WP_025050728.1 or WP_025052139.1

19. Purine-nucleoside phosphorylase (Deoxyguanosine) (PUNP4), EC 2.4.2.4
   Deoxyguanosine + Phosphate <-> 2-Deoxy-D-ribose 1-phosphate + Guanine  (cytosol)
   Genes: WP_025052139.1

20. Purine-nucleoside phosphorylase (Deoxyinosine) (PUNP6), EC 2.4.2.4
   Deoxyinosine + Phosphate <-> 2-Deoxy-D-ribose 1-phosphate + Hypoxanthine  (cytosol)
   Genes: WP_025052139.1

21. Thymidine phosphorylase (TMDPP), EC 2.4.2.4
   Phosphate + Thymidine <-> 2-Deoxy-D-ribose 1-phosphate + Thymine  (cytosol)
   Genes: WP_025050728.1

22. Hypoxanthine phosphoribosyltransferase (Hypoxanthine) (HXPRT), EC 2.4.2.8
   Hypoxanthine + 5-Phospho-alpha-D-ribose 1-diphosphate -> IMP + Diphosphate  (cytosol)
   Genes: WP_025052886.1 or WP_025053212.1

23. Purine-nucleoside phosphorylase (Inosine) (PUNP5), EC 2.4.2.15
   Inosine + Phosphate <-> Hypoxanthine + Alpha-D-Ribose 1-phosphate  (cytosol)
   Genes: WP_025052139.1

24. Purine-nucleoside phosphorylase (Guanosine) (PUNP3), EC 2.4.2.15
   Guanosine + Phosphate <-> Guanine + Alpha-D-Ribose 1-phosphate  (cytosol)
   Genes: WP_025052139.1

25. Guanine deaminase (GUAD), EC 3.5.4.3
   Guanine + H+ + H2O -> Ammonium + Xanthine  (cytosol)
   Genes: WP_025051348.1 or WP_025053610.1

26. Xanthine dehydrogenase (XAND), EC 1.17.1.4
   H2O + NAD+ + Xanthine -> H+ + NADH + Urate  (cytosol)
   Genes: WP_025052736.1 or WP_025053678.1 or (WP_025052016.1 and WP_025052017.1)

27. Xanthine phosphoribosyltransferase (XPPT), EC 2.4.2.8
   5-Phospho-alpha-D-ribose 1-diphosphate + Xanthine -> Diphosphate + Xanthosine 5'-phosphate  (cytosol)
   Genes: WP_025053212.1

28. 5'-nucleotidase (XMP) (NTD10), EC 3.1.3.5
   H2O + Xanthosine 5'-phosphate -> Phosphate + Xanthosine  (cytosol)
   Genes: WP_025050760.1

29. Xanthosine hydrolase (XTSNH), EC 3.2.2.1
   H2O + Xanthosine -> D-Ribose + Xanthine  (cytosol)
   Genes: WP_025053158.1

30. Guanine phosphoribosyltransferase (GUAPRT), EC 2.4.2.8
   Guanine + 5-Phospho-alpha-D-ribose 1-diphosphate -> GMP + Diphosphate  (cytosol)
   Genes: WP_025052886.1 or WP_025053212.1

31. Guanylate kinase (GMP:ATP) (GK1), EC 2.7.4.8
   ATP + GMP <-> ADP + GDP  (cytosol)
   Genes: WP_025053006.1

32. 5'-nucleotidase (GMP) (NTD9), EC 3.1.3.5
   GMP + H2O -> Guanosine + Phosphate  (cytosol)
   Genes: WP_025050760.1

33. Uracil phosphoribosyltransferase (UPPRT), EC 2.4.2.9
   5-Phospho-alpha-D-ribose 1-diphosphate + Uracil -> Diphosphate + UMP  (cytosol)
   Genes: WP_025050730.1

34. 5'-nucleotidase (UMP) (NTD2), EC 3.1.3.5
   H2O + UMP -> Phosphate + Uridine  (cytosol)
   Genes: WP_025050760.1 or WP_025051422.1

35. UMP kinase (UMPK), EC 2.7.4.4
   ATP + UMP <-> ADP + UDP  (cytosol)
   Genes: WP_025050800.1 or WP_025052839.1

36. ATP amine hydrolysis (spontaneous) (ATPHs), EC 3.5.4.18
   ATP + H+ + H2O -> ITP + Ammonium  (cytosol)
   Genes: none (spontaneous)

37. Nucleoside triphosphate pyrophosphorylase (itp) (NTPP9), EC 3.6.1.8
   H2O + ITP -> H+ + IMP + Diphosphate  (cytosol)
   Genes: WP_025051798.1

38. Cytosine deaminase (CSND), EC 3.5.4.1
   Cytosine + H+ + H2O -> Ammonium + Uracil  (cytosol)
   Genes: WP_025053622.1

39. Cytidylate kinase (CMP) (CYTK1), EC 2.7.4.25
   ATP + CMP <-> ADP + CDP  (cytosol)
   Genes: WP_025050800.1 or WP_025052839.1

40. Nucleoside-diphosphate kinase (ATP:CDP) (NDPK3), EC 2.7.4.6
   ATP + CDP <-> ADP + CTP  (cytosol)
   Genes: WP_025050525.1 or WP_025053136.1

41. Nucleoside triphosphate pyrophosphorylase (ctp) (NTPP4), EC 3.6.1.8
   CTP + H2O -> CMP + H+ + Diphosphate  (cytosol)
   Genes: WP_025050689.1 or WP_025051757.1 or WP_025053157.1

42. Ribonucleoside-diphosphate reductase (CDP) (RNDR3), EC 1.17.4.1
   CDP + Reduced thioredoxin -> DCDP + H2O + Oxidized thioredoxin  (cytosol)
   Genes: WP_025050172.1 or WP_025051820.1 or WP_025052025.1 or WP_025053206.1

43. Cytidylate kinase (dCMP) (CYTK2), EC 2.7.4.25
   ATP + DCMP <-> ADP + DCDP  (cytosol)
   Genes: WP_025050800.1 or WP_025052839.1

44. Nucleoside-diphosphate kinase (ATP:dCDP) (NDPK7), EC 2.7.4.6
   ATP + DCDP <-> ADP + DCTP  (cytosol)
   Genes: WP_025050525.1 or WP_025053136.1

45. Nucleoside triphosphate pyrophosphorylase (dctp) (NTPP3), EC 3.6.1.65
   DCTP + H2O -> DCMP + H+ + Diphosphate  (cytosol)
   Genes: WP_025050689.1 or WP_025051757.1 or WP_025053157.1

46. 5'-nucleotidase (dCMP) (NTD3), EC 3.1.3.89
   DCMP + H2O -> Deoxycytidine + Phosphate  (cytosol)
   Genes: WP_025050760.1

47. Deoxycytidine deaminase (DCYTD), EC 3.5.4.5
   Deoxycytidine + H+ + H2O -> Deoxyuridine + Ammonium  (cytosol)
   Genes: WP_025050727.1

48. Deoxyuridine kinase (ATP:Deoxyuridine) (DURIK1), EC 2.7.1.21
   ATP + Deoxyuridine -> ADP + DUMP + H+  (cytosol)
   Genes: WP_025050709.1

49. 5'-nucleotidase (dUMP) (NTD1), EC 3.1.3.89
   DUMP + H2O -> Deoxyuridine + Phosphate  (cytosol)
   Genes: WP_025050760.1 or WP_025051422.1

50. Thymidylate synthase (TMDS), EC 2.1.1.45
   DUMP + 5,10-Methylenetetrahydrofolate -> 7,8-Dihydrofolate + DTMP  (cytosol)
   Genes: WP_025053044.1

51. DTMP kinase (DTMPK), EC 2.7.4.9
   ATP + DTMP <-> ADP + DTDP  (cytosol)
   Genes: WP_025052614.1

52. Nucleoside-diphosphate kinase (ATP:dTDP) (NDPK4), EC 2.7.4.6
   ATP + DTDP <-> ADP + DTTP  (cytosol)
   Genes: WP_025050525.1 or WP_025053136.1

53. Nucleoside triphosphate pyrophosphorylase (dttp) (NTPP7), EC 3.6.1.19
   DTTP + H2O -> DTMP + H+ + Diphosphate  (cytosol)
   Genes: WP_025053157.1

54. 5'-nucleotidase (dTMP) (NTD5), EC 3.1.3.89
   DTMP + H2O -> Phosphate + Thymidine  (cytosol)
   Genes: WP_025050760.1 or WP_025051422.1

55. Thymidine kinase (ATP:thymidine) (TMDK1), EC 2.7.1.21
   ATP + Thymidine -> ADP + DTMP + H+  (cytosol)
   Genes: WP_025050709.1

56. Uridylate kinase (dUMP) (URIDK2r), EC 2.7.4.9
   ATP + DUMP <-> ADP + DUDP  (cytosol)
   Genes: WP_025052839.1

57. Nucleoside-diphosphate kinase (ATP:dUDP) (NDPK6), EC 2.7.4.6
   ATP + DUDP <-> ADP + DUTP  (cytosol)
   Genes: WP_025050525.1 or WP_025053136.1

58. DUTP diphosphatase (DUTPDP), EC 3.6.1.23
   DUTP + H2O -> DUMP + H+ + Diphosphate  (cytosol)
   Genes: WP_025050433.1

59. Diguanylate cyclase (DGUNC)
   2 GTP -> 2 Diphosphate + Cyclic diguanosine monophosphate  (cytosol)
   Genes: WP_025050546.1 or WP_025051783.1 or WP_025052897.1 or WP_025053497.1 or WP_081780927.1 or WP_081780946.1

60. GTP amine hydrolysis (spontaneous) (GTPHs)
   GTP + H+ + H2O -> Ammonium + XTP  (cytosol)
   Genes: none (spontaneous)

61. Nucleoside triphosphate pyrophosphorylase (xtp) (NTPP11), EC 3.6.1.66
   H2O + XTP -> H+ + Diphosphate + Xanthosine 5'-phosphate  (cytosol)
   Genes: WP_025051798.1

62. Inosine hydrolase (INSH), EC 3.2.2.8
   H2O + Inosine -> Hypoxanthine + D-Ribose  (cytosol)
   Genes: WP_025053158.1

63. Linear diguanylate phosphodiesterase (LDGUNPD)
   H2O + 5-Phosphoguanylyl(3->5)guanosine -> 2 GMP + H+  (cytosol)

64. Nucleoside-diphosphate kinase (ATP:GDP) (NDPK1), EC 2.7.4.6
   ATP + GDP <-> ADP + GTP  (cytosol)
   Genes: WP_025050525.1 or WP_025053136.1

65. Nucleoside-diphosphate kinase (ATP:UDP) (NDPK2), EC 2.7.4.6
   ATP + UDP <-> ADP + UTP  (cytosol)
   Genes: WP_025050525.1 or WP_025053136.1

66. Nucleoside triphosphate pyrophosphorylase (utp) (NTPP8), EC 3.6.1.8
   H2O + UTP -> H+ + Diphosphate + UMP  (cytosol)
   Genes: WP_025053157.1

67. Nicotinate-nucleotide adenylyltransferase (NNATr), EC 2.7.7.18
   ATP + H+ + Nicotinate D-ribonucleotide <-> Deamino-NAD+ + Diphosphate  (cytosol)
   Genes: WP_025050387.1

68. 5'-nucleotidase (CMP) (NTD4), EC 3.1.3.91
   CMP + H2O -> Cytidine + Phosphate  (cytosol)
   Genes: WP_025050760.1

69. Cytidine deaminase (CYTD), EC 3.5.4.5
   Cytidine + H+ + H2O -> Ammonium + Uridine  (cytosol)
   Genes: WP_025050727.1

70. 5'-nucleotidase (AMP) (NTD7), EC 3.1.3.5
   AMP + H2O -> Adenosine + Phosphate  (cytosol)
   Genes: WP_025050760.1

71. Adenosine kinase (ADNK1), EC 2.7.1.74
   Adenosine + ATP -> ADP + AMP + H+  (cytosol)
   Genes: WP_025050525.1 or WP_025051476.1

72. Nucleoside triphosphate pyrophosphorylase (gtp) (NTPP2), EC 3.6.1.8
   GTP + H2O -> GMP + H+ + Diphosphate  (cytosol)
   Genes: WP_025051757.1 or WP_025053157.1

73. Nucleoside triphosphate pyrophosphorylase (atp) (NTPP6), EC 3.6.1.8
   ATP + H2O -> AMP + H+ + Diphosphate  (cytosol)
   Genes: WP_025053157.1

74. Ribonucleoside-diphosphate reductase (ADP) (RNDR1), EC 1.17.4.1
   ADP + Reduced thioredoxin -> DADP + H2O + Oxidized thioredoxin  (cytosol)
   Genes: WP_025050172.1 or WP_025051820.1 or WP_025052025.1 or WP_025053206.1

75. Deoxyadenylate kinase (DADK), EC 2.7.4.3
   ATP + DAMP <-> ADP + DADP  (cytosol)
   Genes: WP_025050525.1 or WP_052862626.1

76. Nucleoside-diphosphate kinase (ATP:dADP) (NDPK8), EC 2.7.4.6
   ATP + DADP <-> ADP + DATP  (cytosol)
   Genes: WP_025050525.1 or WP_025053136.1

77. DATP amine hydrolysis (spontaneous) (DATPHs)
   DATP + H+ + H2O -> DITP + Ammonium  (cytosol)
   Genes: none (spontaneous)

78. Nucleoside triphosphate pyrophosphorylase (ditp) (NTPP10), EC 3.6.1.66
   DITP + H2O -> DIMP + H+ + Diphosphate  (cytosol)
   Genes: WP_025051798.1

79. 5'-nucleotidase (dIMP) (NTD12)
   DIMP + H2O -> Deoxyinosine + Phosphate  (cytosol)

80. Nucleoside triphosphate pyrophosphorylase (datp) (NTPP5), EC 3.6.1.19
   DATP + H2O -> DAMP + H+ + Diphosphate  (cytosol)
   Genes: WP_025053157.1

81. 5'-nucleotidase (dAMP) (NTD6), EC 3.1.3.89
   DAMP + H2O -> Deoxyadenosine + Phosphate  (cytosol)
   Genes: WP_025050760.1

82. Ribonucleoside-diphosphate reductase (GDP) (RNDR2), EC 1.17.4.1
   GDP + Reduced thioredoxin -> DGDP + H2O + Oxidized thioredoxin  (cytosol)
   Genes: WP_025050172.1 or WP_025051820.1 or WP_025052025.1 or WP_025053206.1

83. Deoxyguanylate kinase (dGMP:ATP) (DGK1), EC 2.7.4.8
   ATP + DGMP <-> ADP + DGDP  (cytosol)
   Genes: WP_025053006.1

84. Nucleoside-diphosphate kinase (ATP:dGDP) (NDPK5), EC 2.7.4.6
   ATP + DGDP <-> ADP + DGTP  (cytosol)
   Genes: WP_025050525.1 or WP_025053136.1

85. Nucleoside triphosphate pyrophosphorylase (dgtp) (NTPP1), EC 3.6.1.19
   DGTP + H2O -> DGMP + H+ + Diphosphate  (cytosol)
   Genes: WP_025051757.1 or WP_025053157.1

86. 5'-nucleotidase (dGMP) (NTD8), EC 3.1.3.89
   DGMP + H2O -> Deoxyguanosine + Phosphate  (cytosol)
   Genes: WP_025050760.1

87. Nucleoside triphosphate tripolyhydrolase (NTPTP1), EC 3.1.5.1
   DGTP + H2O -> Deoxyguanosine + Inorganic triphosphate  (cytosol)
   Genes: WP_037971118.1

88. Ribonucleoside-diphosphate reductase (UDP) (RNDR4), EC 1.17.4.1
   Reduced thioredoxin + UDP -> DUDP + H2O + Oxidized thioredoxin  (cytosol)
   Genes: WP_025050172.1 or WP_025051820.1 or WP_025052025.1 or WP_025053206.1

89. Ribonucleoside-triphosphate reductase (ATP) (flavodoxin) (RNTR1c)
   ATP + Flavodoxin (reduced) - obsolete -> DATP + H2O + Flavodoxin (oxidized) - obsolete  (cytosol)

Genes: WP_025051435.1, WP_025051678.1, WP_025050525.1, WP_025051476.1, WP_025052263.1, WP_025051679.1, WP_025053622.1, WP_025050727.1, WP_025050800.1, WP_025052839.1, WP_052862626.1, WP_025053006.1, WP_025050546.1, WP_025051783.1, WP_025052897.1, WP_025053497.1, WP_081780927.1, WP_081780946.1, WP_025052614.1, WP_025050709.1, WP_025050728.1, WP_025052139.1, WP_025050433.1, WP_025051348.1, WP_025053610.1, WP_025052886.1, WP_025053212.1, WP_025052736.1, WP_025053678.1, WP_025052016.1, WP_025052017.1, WP_025053158.1, WP_025053136.1, WP_025050387.1, WP_025050760.1, WP_025051422.1, WP_025051757.1, WP_025053157.1, WP_025051798.1, WP_025050689.1, WP_037971118.1, WP_025050172.1, WP_025051820.1, WP_025052025.1, WP_025053206.1, WP_025053044.1, WP_025050730.1